One subsystem of AGORA2 Catabacter hongkongensis HKU16, a genome-scale metabolic model of Catabacter hongkongensis HKU16, version 2.01: 80 reactions and 123 genes.

1. 1,2 diacylglycerol transport (extracellular to cytoplasm, n-C18:0)
   1,2-Diacyl-sn-glycerol (dioctadecanoyl, n-C18:0) [extracellular space] -> 1,2-Diacyl-sn-glycerol (dioctadecanoyl, n-C18:0) [cytosol]

2. Acetaldehyde Reversible Transport
   Acetaldehyde [extracellular space] <-> Acetaldehyde [cytosol]

3. acetate transporter
   Acetate [extracellular space] <-> Acetate [cytosol]

4. Adenosylcobalamin transport via ABC system
   Adenosylcobalamin [extracellular space] + ATP [cytosol] + H2O [cytosol] -> Adenosylcobalamin [cytosol] + ADP [cytosol] + H+ [cytosol] + phosphate [cytosol]
   Genes: (CHK_RS07280 or CHK_RS10650) and CHK_RS10655 and unknown gene

5. L-arabinose transport via ABC system, EC 3.6.3.17
   L-arabinose [extracellular space] + ATP [cytosol] + H2O [cytosol] -> ADP [cytosol] + L-arabinose [cytosol] + H+ [cytosol] + phosphate [cytosol]
   Genes: CHK_RS14070 or CHK_RS07010

6. L arginine transport in via proton symport
   L-arginine [extracellular space] + H+ [extracellular space] -> L-arginine [cytosol] + H+ [cytosol]

7. L-asparagine reversible transport via proton symport
   L-asparagine [extracellular space] + H+ [extracellular space] <-> L-asparagine [cytosol] + H+ [cytosol]

8. Biotin transport via ABC system
   ATP [cytosol] + Biotin [extracellular space] + H2O [cytosol] -> ADP [cytosol] + Biotin [cytosol] + H+ [cytosol] + phosphate [cytosol]
   Genes: CHK_RS00310

9. Cob(1)alamin transport via ABC system, EC 3.6.3.33
   ATP [cytosol] + Cob(I)alamin [extracellular space] + H2O [cytosol] -> ADP [cytosol] + Cob(I)alamin [cytosol] + H+ [cytosol] + phosphate [cytosol]
   Genes: unknown genes and (CHK_RS07280 or CHK_RS10650) and CHK_RS10655

10. Cob(II)alamin transport via ABC system
   ATP [cytosol] + Cob(II)alamin [extracellular space] + H2O [cytosol] -> ADP [cytosol] + Cob(II)alamin [cytosol] + H+ [cytosol] + phosphate [cytosol]
   Genes: CHK_RS10655 and (CHK_RS10650 or CHK_RS07280) and unknown gene

11. cadmium transport out via ABC system, EC 3.6.3.3, 3.6.3.46
   ATP [cytosol] + Cadmium [cytosol] + H2O [cytosol] -> ADP [cytosol] + Cadmium [extracellular space] + H+ [cytosol] + phosphate [cytosol]
   Genes: CHK_RS05410 or CHK_RS05445 or CHK_RS13375 or CHK_RS12975 or CHK_RS08720 or CHK_RS14485 or CHK_RS10835 or CHK_RS04215

12. cellobiose transport via PEPPyr PTS
   cellobiose [extracellular space] + Phosphoenolpyruvate [cytosol] -> 6-Phospho-beta-D-glucosyl-(1,4)-D-glucose [cytosol] + Pyruvate [cytosol]
   Genes: unknown gene and CHK_RS15910

13. citrate-ca2[c]:H+ symporter
   calcium(2+) [extracellular space] + Citrate [extracellular space] + H+ [extracellular space] <-> calcium(2+) [cytosol] + Citrate [cytosol] + H+ [cytosol]

14. CO2 Transporter via Diffusion
   CO2 [extracellular space] <-> CO2 [cytosol]

15. cobalt transport in/out via permease (no H+)
   Co2+ [cytosol] <-> Co2+ [extracellular space]
   Genes: CHK_RS08335 or CHK_RS01580

16. D-Alanine Transport via Proton Symport
   D-alanine [extracellular space] + H+ [extracellular space] <-> D-alanine [cytosol] + H+ [cytosol]
   Genes: CHK_RS04780 or (unknown gene and CHK_RS04780)

17. M-diaminopimelic acid ABC transport
   meso-2,6-Diaminoheptanedioate [extracellular space] + ATP [cytosol] + H2O [cytosol] -> meso-2,6-Diaminoheptanedioate [cytosol] + ADP [cytosol] + H+ [cytosol] + phosphate [cytosol]

18. Deoxyribose transport via ABC system
   ATP [cytosol] + 2-deoxy-D-ribose [extracellular space] + H2O [cytosol] -> ADP [cytosol] + 2-deoxy-D-ribose [cytosol] + H+ [cytosol] + phosphate [cytosol]
   Genes: (CHK_RS09680 or CHK_RS03855 or CHK_RS08780 or CHK_RS12305 or CHK_RS00200 or CHK_RS00475 or CHK_RS09400 or CHK_RS03955 or CHK_RS11075 or CHK_RS14605 or CHK_RS00450 or CHK_RS02170 or CHK_RS12170 or CHK_RS03005 or CHK_RS12945 or CHK_RS10935 or CHK_RS14715 or CHK_RS04970 or CHK_RS06520 or CHK_RS10875 or CHK_RS12670 or CHK_RS13550 or CHK_RS10800 or CHK_RS11965 or CHK_RS14360 or CHK_RS02735 or CHK_RS08970 or CHK_RS08840 or CHK_RS05545 or CHK_RS15080 or CHK_RS12750 or CHK_RS11420 or CHK_RS10455) and unknown genes and (CHK_RS10805 or CHK_RS15085 or CHK_RS12685 or CHK_RS03000 or CHK_RS09685 or CHK_RS03850 or CHK_RS14610 or CHK_RS10795 or CHK_RS02165 or CHK_RS11990 or CHK_RS07005 or CHK_RS08965 or CHK_RS10460 or CHK_RS14355 or CHK_RS12680 or CHK_RS10465 or CHK_RS12165 or CHK_RS12300 or CHK_RS10940 or CHK_RS13555 or CHK_RS11975 or CHK_RS09395 or CHK_RS11080 or CHK_RS12160 or CHK_RS00470 or CHK_RS07905 or CHK_RS11425 or CHK_RS08790 or CHK_RS10880 or CHK_RS14720 or CHK_RS01110)

19. d_Serine transport via proton symport
   H+ [extracellular space] + D-serine [extracellular space] <-> H+ [cytosol] + D-serine [cytosol]
   Genes: CHK_RS04780

20. D-Lactate Transport via Proton Symport
   H+ [extracellular space] + D-lactate [extracellular space] <-> H+ [cytosol] + D-lactate [cytosol]

21. ethanol reversible transport via proton symport
   Ethanol [extracellular space] + H+ [extracellular space] <-> Ethanol [cytosol] + H+ [cytosol]

22. iron (II) transport via ABC system
   ATP [cytosol] + Fe2+ [extracellular space] + H2O [cytosol] -> ADP [cytosol] + Fe2+ [cytosol] + H+ [cytosol] + phosphate [cytosol]
   Genes: CHK_RS08370 or CHK_RS10260

23. iron (III) transport via ABC system, EC 3.6.3.30
   ATP [cytosol] + Fe3+ [extracellular space] + H2O [cytosol] -> ADP [cytosol] + Fe3+ [cytosol] + H+ [cytosol] + phosphate [cytosol]

24. iron (III) dicitrate transport via ABC system
   ATP [cytosol] + 2 Citrate [extracellular space] + Fe3+ [extracellular space] + H2O [cytosol] -> ADP [cytosol] + 2 Citrate [cytosol] + Fe3+ [cytosol] + H+ [cytosol] + phosphate [cytosol]
   Genes: CHK_RS07275

25. Folate Transport via Proton Symport
   Folate [extracellular space] + H+ [extracellular space] <-> Folate [cytosol] + H+ [cytosol]

26. formate transport via diffusion
   Formate [extracellular space] <-> Formate [cytosol]

27. D-glucose transport via ABC system, EC 3.6.3.17
   ATP [cytosol] + D-glucose [extracellular space] + H2O [cytosol] -> ADP [cytosol] + D-glucose [cytosol] + H+ [cytosol] + phosphate [cytosol]
   Genes: CHK_RS14070

28. 4-aminobutyrate/glutamate antiport
   4-Aminobutanoate [cytosol] + L-glutamate [extracellular space] <-> 4-Aminobutanoate [extracellular space] + L-glutamate [cytosol]
   Genes: CHK_RS08545 or CHK_RS11400

29. Glycine betaine transport via ABC system
   ATP [cytosol] + glycine betaine [extracellular space] + H2O [cytosol] -> ADP [cytosol] + glycine betaine [cytosol] + H+ [cytosol] + phosphate [cytosol]
   Genes: CHK_RS01840

30. sn-Glycerol 3-phosphate transport via ABC system, EC 3.6.3.20
   ATP [cytosol] + Glycerol 3-phosphate [extracellular space] + H2O [cytosol] -> ADP [cytosol] + Glycerol 3-phosphate [cytosol] + H+ [cytosol] + phosphate [cytosol]
   Genes: CHK_RS12425

31. Glycine Reversible Transport via Proton Symport
   Glycine [extracellular space] + H+ [extracellular space] <-> Glycine [cytosol] + H+ [cytosol]
   Genes: CHK_RS04780

32. oxidized glutathione irreversible uniport
   Oxidized glutathione [extracellular space] -> Oxidized glutathione [cytosol]

33. H2O Transport via Diffusion
   H2O [extracellular space] <-> H2O [cytosol]

34. h2s transport (diffusion)
   Hydrogen sulfide [extracellular space] <-> Hydrogen sulfide [cytosol]

35. Heme transport via ABC system, EC 3.6.3.41
   ATP [cytosol] + H2O [cytosol] + Protoheme [extracellular space] -> ADP [cytosol] + H+ [cytosol] + Protoheme [cytosol] + phosphate [cytosol]

36. Mercury (Hg+2) ABC transporter
   ATP [cytosol] + H2O [cytosol] + Hg2+ [cytosol] -> ADP [cytosol] + H+ [cytosol] + Hg2+ [extracellular space] + phosphate [cytosol]
   Genes: CHK_RS04215 or CHK_RS08720 or CHK_RS14485 or CHK_RS10835 or CHK_RS05445 or CHK_RS13375 or CHK_RS12975 or CHK_RS05410

37. Hypoxanthine Transport
   Hypoxanthine [extracellular space] <-> Hypoxanthine [cytosol]
   Genes: CHK_RS05640

38. L-isoleucine transport via ABC system
   ATP [cytosol] + H2O [cytosol] + L-isoleucine [extracellular space] -> ADP [cytosol] + H+ [cytosol] + L-isoleucine [cytosol] + phosphate [cytosol]
   Genes: CHK_RS10365 or CHK_RS10385 or CHK_RS10360 or CHK_RS10370

39. L-leucine transport via ABC system
   ATP [cytosol] + H2O [cytosol] + L-leucine [extracellular space] -> ADP [cytosol] + H+ [cytosol] + L-leucine [cytosol] + phosphate [cytosol]
   Genes: CHK_RS10365 or CHK_RS10385 or CHK_RS10360 or CHK_RS10370

40. maltose transport via ABC system, EC 3.6.3.19
   ATP [cytosol] + H2O [cytosol] + Maltose [extracellular space] -> ADP [cytosol] + H+ [cytosol] + Maltose [cytosol] + phosphate [cytosol]
   Genes: CHK_RS14070

41. mannotriose transport via ABC transporter
   ATP [cytosol] + H2O [cytosol] + mannotriose (beta-1,4) [extracellular space] -> ADP [cytosol] + H+ [cytosol] + mannotriose (beta-1,4) [cytosol] + phosphate [cytosol]

42. mannose transport via ABC transporter
   ATP [cytosol] + H2O [cytosol] + D-Mannose [extracellular space] -> ADP [cytosol] + H+ [cytosol] + D-Mannose [cytosol] + phosphate [cytosol]

43. Menaquinone secretion (menaquinone 7)
   Menaquinone 7 [extracellular space] -> Menaquinone 7 [cytosol]

44. manganese transport in via proton symport
   H+ [extracellular space] + Mn2+ [extracellular space] -> H+ [cytosol] + Mn2+ [cytosol]

45. Nicotinic acid transport by proton symport reversible
   H+ [cytosol] + Nicotinate [cytosol] <-> H+ [extracellular space] + Nicotinate [extracellular space]

46. Sodium Proton Antiporter (H:Na Is 1:1)
   H+ [extracellular space] + Sodium [cytosol] <-> H+ [cytosol] + Sodium [extracellular space]
   Genes: CHK_RS13480 or (CHK_RS13480 and unknown gene)

47. Transport of Ammonium ion, EC 3.2.1.18
   Ammonium [extracellular space] <-> Ammonium [cytosol]

48. O2 transport in via diffusion
   O2 [extracellular space] -> O2 [cytosol]

49. Lead (Pb+2) ABC transporter
   ATP [cytosol] + H2O [cytosol] + Lead [cytosol] -> ADP [cytosol] + H+ [cytosol] + Lead [extracellular space] + phosphate [cytosol]
   Genes: CHK_RS04215 or CHK_RS14485 or CHK_RS10835 or CHK_RS08720 or CHK_RS12975 or CHK_RS05445 or CHK_RS13375 or CHK_RS05410

50. phosphate transport via ABC system, EC 3.6.3.27
   ATP [cytosol] + H2O [cytosol] + phosphate [extracellular space] -> ADP [cytosol] + H+ [cytosol] + 2 phosphate [cytosol]
   Genes: CHK_RS09215 and CHK_RS09205 and CHK_RS09200 and CHK_RS09210

51. PIt6b irreversible
   H+ [extracellular space] + phosphate [extracellular space] -> H+ [cytosol] + phosphate [cytosol]
   Genes: CHK_RS11100

52. PIt7ir
   3 Sodium [extracellular space] + phosphate [extracellular space] -> 3 Sodium [cytosol] + phosphate [cytosol]
   Genes: CHK_RS04430

53. Pantothenate transport via ECF transporter
   ATP [cytosol] + H2O [cytosol] + (R)-Pantothenate [extracellular space] -> ADP [cytosol] + H+ [cytosol] + phosphate [cytosol] + (R)-Pantothenate [cytosol]

54. Diphosphate export via proton symport
   H+ [cytosol] + Diphosphate [cytosol] -> H+ [extracellular space] + Diphosphate [extracellular space]
   Genes: CHK_RS11100

55. L-proline transport via ABC system
   ATP [cytosol] + H2O [cytosol] + L-proline [extracellular space] -> ADP [cytosol] + H+ [cytosol] + phosphate [cytosol] + L-proline [cytosol]
   Genes: CHK_RS01840

56. proline transporter
   Sodium [extracellular space] + L-proline [extracellular space] <-> Sodium [cytosol] + L-proline [cytosol]
   Genes: CHK_RS08455

57. Putrescine-ABC transport, EC 3.6.3.31
   ATP [cytosol] + H2O [cytosol] + Putrescine [extracellular space] -> ADP [cytosol] + H+ [cytosol] + phosphate [cytosol] + Putrescine [cytosol]
   Genes: CHK_RS11695 and unknown genes and CHK_RS11710 and (CHK_RS10425 or CHK_RS11700) and unknown gene and (CHK_RS10430 or CHK_RS11705)

58. riboflavin transport in via proton symport reversible
   H+ [extracellular space] + Riboflavin [extracellular space] <-> H+ [cytosol] + Riboflavin [cytosol]
   Genes: CHK_RS01315

59. L-serine reversible transport via proton symport
   H+ [extracellular space] + L-serine [extracellular space] <-> H+ [cytosol] + L-serine [cytosol]
   Genes: CHK_RS04780

60. sulfate transport in via proton symport
   H+ [extracellular space] + sulfate [extracellular space] <-> H+ [cytosol] + sulfate [cytosol]

61. spermidine transport via ABC system, EC 3.6.3.31
   ATP [cytosol] + H2O [cytosol] + Spermidine [extracellular space] -> ADP [cytosol] + H+ [cytosol] + phosphate [cytosol] + Spermidine [cytosol]
   Genes: (CHK_RS10425 or CHK_RS11700) and CHK_RS11710 and (CHK_RS11705 or CHK_RS10430) and unknown genes and CHK_RS11695

62. succinate transport via proton symport
   H+ [extracellular space] + Succinate [extracellular space] <-> H+ [cytosol] + Succinate [cytosol]

63. Thymidine Transport in via Proton Symport Reversible
   H+ [extracellular space] + Thymidine [extracellular space] <-> H+ [cytosol] + Thymidine [cytosol]

64. Thiamine Transport in via Proton Antiport
   H+ [cytosol] + Thiamin [extracellular space] <-> H+ [extracellular space] + Thiamin [cytosol]

65. thiosulfate transport via ABC system, EC 3.6.3.25
   ATP [cytosol] + H2O [cytosol] + thiosulfate(2-) [extracellular space] -> ADP [cytosol] + H+ [cytosol] + phosphate [cytosol] + thiosulfate(2-) [cytosol]

66. L-tyrosine reversible transport via proton symport
   H+ [extracellular space] + L-tyrosine [extracellular space] <-> H+ [cytosol] + L-tyrosine [cytosol]

67. uracil transport in via proton symport reversible
   H+ [extracellular space] + uracil [extracellular space] <-> H+ [cytosol] + uracil [cytosol]
   Genes: CHK_RS05970

68. L-valine transport via ABC system
   ATP [cytosol] + H2O [cytosol] + L-valine [extracellular space] -> ADP [cytosol] + H+ [cytosol] + phosphate [cytosol] + L-valine [cytosol]
   Genes: CHK_RS10365 or CHK_RS10385 or CHK_RS10360 or CHK_RS10370

69. D-xylose transport via ABC system
   ATP [cytosol] + H2O [cytosol] + aldehydo-D-xylose [extracellular space] -> ADP [cytosol] + H+ [cytosol] + phosphate [cytosol] + aldehydo-D-xylose [cytosol]
   Genes: unknown genes and (CHK_RS00375 or CHK_RS07015)

70. zinc transport via ABC system, EC 3.6.3.5
   ATP [cytosol] + H2O [cytosol] + Zinc [extracellular space] -> ADP [cytosol] + H+ [cytosol] + phosphate [cytosol] + Zinc [cytosol]
   Genes: CHK_RS08630 and CHK_RS08635 and CHK_RS08625

71. Major Facilitator(MFS) TCDB:2.A.1.14.6
   Chloride [extracellular space] <-> Chloride [cytosol]
   Genes: CHK_RS06460 or CHK_RS05910

72. Copper transport via ABC system, EC 3.6.3.4
   ATP [cytosol] + Cu2+ [extracellular space] + H2O [cytosol] -> ADP [cytosol] + Cu2+ [cytosol] + H+ [cytosol] + phosphate [cytosol]
   Genes: CHK_RS12975 or CHK_RS05445 or CHK_RS13375 or CHK_RS05410 or CHK_RS04215 or CHK_RS10835 or CHK_RS14485 or CHK_RS08720

73. Copper export via ATPase, EC 3.6.3, 3.6.3.4
   ATP [cytosol] + Cu2+ [cytosol] + H2O [cytosol] -> ADP [cytosol] + Cu2+ [extracellular space] + H+ [cytosol] + phosphate [cytosol]
   Genes: CHK_RS04215 or CHK_RS10835 or CHK_RS14485 or CHK_RS08720 or CHK_RS12975 or CHK_RS13375 or CHK_RS05445 or CHK_RS05410

74. H+/K+ Gastric/Non-Gastric P-ATPase And ABC ATPase, EC 3.6.3.10, 3.6.3.12
   ATP [cytosol] + H2O [cytosol] + potassium [extracellular space] -> ADP [cytosol] + H+ [extracellular space] + potassium [cytosol] + phosphate [cytosol]
   Genes: CHK_RS09875 or CHK_RS09870 or CHK_RS09880

75. potassium transport via uniport reversible (facilitated diffusion)
   potassium [extracellular space] <-> potassium [cytosol]

76. potassium proton antiporter irreversible
   H+ [extracellular space] + potassium [cytosol] -> H+ [cytosol] + potassium [extracellular space]
   Genes: CHK_RS06875 or CHK_RS11335 or CHK_RS06880

77. magnesium transport via ABC system, EC 3.6.3.2
   ATP [cytosol] + H2O [cytosol] + magnesium [extracellular space] -> ADP [cytosol] + H+ [cytosol] + magnesium [cytosol] + phosphate [cytosol]

78. magnesium transport in/out via permease (no H+)
   magnesium [cytosol] <-> magnesium [extracellular space]
   Genes: CHK_RS08335 or CHK_RS01580

79. D-ribose transport out via ABC system
   ATP [cytosol] + H2O [cytosol] + D-ribose [cytosol] -> ADP [cytosol] + H+ [cytosol] + phosphate [cytosol] + D-ribose [extracellular space]
   Genes: unknown genes and (CHK_RS10875 or CHK_RS12670 or CHK_RS13550 or CHK_RS10800 or CHK_RS11965 or CHK_RS14360 or CHK_RS02735 or CHK_RS08970 or CHK_RS08840 or CHK_RS05545 or CHK_RS15080 or CHK_RS12750 or CHK_RS11420 or CHK_RS10455 or CHK_RS09680 or CHK_RS03855 or CHK_RS08780 or CHK_RS12305 or CHK_RS00200 or CHK_RS00475 or CHK_RS09400 or CHK_RS03955 or CHK_RS11075 or CHK_RS00450 or CHK_RS14605 or CHK_RS02170 or CHK_RS12170 or CHK_RS03005 or CHK_RS12945 or CHK_RS10935 or CHK_RS14715 or CHK_RS04970 or CHK_RS06520) and (CHK_RS10460 or CHK_RS07005 or CHK_RS08965 or CHK_RS14610 or CHK_RS03850 or CHK_RS10795 or CHK_RS02165 or CHK_RS11990 or CHK_RS09685 or CHK_RS03000 or CHK_RS15085 or CHK_RS10805 or CHK_RS12685 or CHK_RS08790 or CHK_RS14720 or CHK_RS01110 or CHK_RS10880 or CHK_RS11425 or CHK_RS07905 or CHK_RS00470 or CHK_RS12160 or CHK_RS09395 or CHK_RS11080 or CHK_RS10940 or CHK_RS13555 or CHK_RS11975 or CHK_RS10465 or CHK_RS12165 or CHK_RS12300 or CHK_RS14355 or CHK_RS12680)

80. D-ribose transport via ABC system, EC 3.6.3.17
   ATP [cytosol] + H2O [cytosol] + D-ribose [extracellular space] -> ADP [cytosol] + H+ [cytosol] + phosphate [cytosol] + D-ribose [cytosol]
   Genes: (CHK_RS11080 or CHK_RS09395 or CHK_RS11975 or CHK_RS13555 or CHK_RS10940 or CHK_RS12300 or CHK_RS10465 or CHK_RS12165 or CHK_RS12680 or CHK_RS14355 or CHK_RS10880 or CHK_RS14720 or CHK_RS01110 or CHK_RS08790 or CHK_RS11425 or CHK_RS00470 or CHK_RS12160 or CHK_RS07905 or CHK_RS02165 or CHK_RS11990 or CHK_RS14610 or CHK_RS10795 or CHK_RS03850 or CHK_RS09685 or CHK_RS03000 or CHK_RS12685 or CHK_RS10805 or CHK_RS15085 or CHK_RS10460 or CHK_RS07005 or CHK_RS08965) and unknown gene and (CHK_RS11075 or CHK_RS03955 or CHK_RS14605 or CHK_RS00450 or CHK_RS02170 or CHK_RS12170 or CHK_RS12945 or CHK_RS03005 or CHK_RS14715 or CHK_RS10935 or CHK_RS04970 or CHK_RS06520 or CHK_RS09680 or CHK_RS03855 or CHK_RS08780 or CHK_RS12305 or CHK_RS00200 or CHK_RS00475 or CHK_RS09400 or CHK_RS14360 or CHK_RS02735 or CHK_RS08970 or CHK_RS08840 or CHK_RS05545 or CHK_RS15080 or CHK_RS11420 or CHK_RS12750 or CHK_RS10455 or CHK_RS10875 or CHK_RS12670 or CHK_RS10800 or CHK_RS13550 or CHK_RS11965) and unknown gene

Subsystem: Transport, extracellular